KBase model GCF_000242935.2: Peptidoglycan biosynthesis
Organism: Opitutaceae bacterium TAV5
7 reactions and 4 genes.
The model file names no subsystems; reactions are grouped by the subsystem or pathway that their identifiers have in BiGG, VMH, KEGG or MetaCyc, so a group may be only a fragment of its pathway.

1. Undecaprenyl-diphosphate phosphohydrolase, EC 3.6.1.27
   H2O + Bactoprenyl diphosphate -> Phosphate + 2 H+ + Undecaprenylphosphate  (cytosol)
   Genes: OPIT5_RS15565

2. UDPMurAc(oyl-L-Ala-D-gamma-Glu-L-Lys-D-Ala-D-Ala):undecaprenyl-phosphate phospho-N-acetylmuramoyl-pentapeptide-transferase, EC 2.7.8.13
   Undecaprenylphosphate + UDPMurAc(oyl-L-Ala-D-gamma-Glu-L-Lys-D-Ala-D-Ala) <-> UMP + MurAc(oyl-L-Ala-D-gamma-Glu-L-Lys-D-Ala-D-Ala)-diphospho- undecaprenol  (cytosol)
   Genes: OPIT5_RS02940

3. UDP-N-acetylmuramoyl-L-alanyl-gamma-D-glutamyl-meso-2,6-diaminopimeloyl-D-alanyl-D-alanine:undecaprenyl-phosphate phospho-N-acetylmuramoyl-pentapeptide-transferase, EC 2.7.8.13
   Undecaprenylphosphate + UDP-N-acetylmuramoyl-L-alanyl-D-glutamyl-6-carboxy-L-lysyl-D-alanyl- D-alanine <-> UMP + Undecaprenyl-diphospho-N-acetylmuramoyl-L-alanyl-D-glutamyl-meso-2-6-diaminopimeloyl-D-alanyl-D-alanine  (cytosol)
   Genes: OPIT5_RS02940

4. UDP-N-acetyl-D-glucosamine:undecaprenyl-diphospho-N-acetylmuramoyl-L-alanyl-gamma-D-glutamyl-meso-2,6-diaminopimeloyl-D-alanyl-D-alanine 4-beta-N-acetylglucosaminlytransferase, EC 2.4.1.227
   UDP-N-acetylglucosamine + Undecaprenyl-diphospho-N-acetylmuramoyl-L-alanyl-D-glutamyl-meso-2-6-diaminopimeloyl-D-alanyl-D-alanine <-> UDP + Undecaprenyl-diphospho-N-acetylmuramoyl--N-acetylglucosamine-L-ala-D-glu-meso-2-6-diaminopimeloyl-D-ala-D-ala  (cytosol)
   Genes: OPIT5_RS02960

5. Undecaprenyl-diphospho-N-acetylmuramoyl-(N-acetylglucosamine)-, EC 6.3.1.2
   ATP + NH3 + Undecaprenyl-diphospho-N-acetylmuramoyl--N-acetylglucosamine-L-ala-D-glu-meso-2-6-diaminopimeloyl-D-ala-D-ala -> ADP + Phosphate + H+ + Undecaprenyl-diphospho-N-acetylmuramoyl-(N-acetylglucosamine)-L-alanyl-D-glutaminyl-meso-2,6-diaminopimeloyl-D-alanyl-D-alanine  (cytosol)
   Genes: OPIT5_RS17430

6. UDP-N-acetyl-D-glucosamine:N-acetyl-alpha-D-muramyl(oyl-L-Ala-gamma-D-Glu-L-Lys-D-Ala-D-Ala)-diphosphoundecaprenol 4-beta-N-acetylglucosaminlytransferase, EC 2.4.1.227
   UDP-N-acetylglucosamine + MurAc(oyl-L-Ala-D-gamma-Glu-L-Lys-D-Ala-D-Ala)-diphospho- undecaprenol <-> UDP + Undecaprenyl-diphospho-N-acetylmuramoyl-(N-acetylglucosamine)-L-alanyl-gamma-D-glutamyl-L-lysyl-D-alanyl-D-alanine  (cytosol)
   Genes: OPIT5_RS02960

7. Undecaprenyl-diphospho-N-acetylmuramoyl-(N-acetylglucosamine)-L-alanyl-gamma-D-glutamyl-L-lysyl-D-alanyl-D-alanine:ammonia ligase (ADP-forming), EC 6.3.5.-
   ATP + NH3 + Undecaprenyl-diphospho-N-acetylmuramoyl-(N-acetylglucosamine)-L-alanyl-gamma-D-glutamyl-L-lysyl-D-alanyl-D-alanine -> ADP + Phosphate + H+ + Undecaprenyl-diphospho-N-acetylmuramoyl-(N-acetylglucosamine)-L-alanyl-D-isoglutaminyl-L-lysyl-D-alanyl-D-alanine  (cytosol)
   Genes: OPIT5_RS17430